Pathway: Benzoate degradation - Mariniplasma anaerobium
KEGG pathway manr00362
Organism: Mariniplasma anaerobium (Prokaryotes > Bacteria > Mycoplasmatota > Mariniplasma)
Genes are placed on KEGG's reference pathway by orthology. The organism may not use every step.
Class: Metabolism > Xenobiotics biodegradation and metabolism

[Reactions]
  Acetoacetyl-CoA => Acetyl-CoA. 2 Acetyl-CoA <=> CoA + Acetoacetyl-CoA (R00238, EC 2.3.1.9). Catalysed by acetyl-CoA C-acetyltransferase: MPAN_009120.
  Glutaconyl-1-CoA => Crotonoyl-CoA. Glutaconyl-1-CoA <=> Crotonoyl-CoA + CO2 (R03028, EC 1.3.8.6, 7.2.4.5). Catalysed by carboxybiotin decarboxylase: MPAN_010550; glutaconyl-CoA/methylmalonyl-CoA decarboxylase subunit gamma: MPAN_010540.
